Organism: Cardamine hirsuta
Source: MapMan bin assignment (PLAZA 5.0)

Genes assigned to this bin (2):
- CARHR094680
- CARHR039740

MapMan bin: Protein modification > glycosylation > N-linked glycosylation > complex N-glycan maturation > alpha-1,3-fucosyltransferase
Identifier: 18.1.1.6.8
Parent bin: Protein modification > glycosylation > N-linked glycosylation > complex N-glycan maturation
